Polyamine metabolism > cadaverine biosynthesis
Sequoiadendron giganteum, MapMan bin assignment (PLAZA 5.0)

Identifier: 8.3
Parent bin: Polyamine metabolism
Child terms with annotated genes: Polyamine metabolism > cadaverine biosynthesis > lysine decarboxylase (1)

Polyamine metabolism > cadaverine biosynthesis > lysine decarboxylase (1):
SEGI_12293
